A KEGG organism pathway
Organism: Microbacterium albipurpureum (Prokaryotes > Bacteria > Actinomycetota > Microbacterium)
Projected from a reference pathway through KEGG orthologs, so not all of it need apply to this organism.

[Reactions]
- Acrylamide => Acrylic acid. Acrylic acid + Ammonia <=> Acrylamide + H2O (R05551, EC 3.5.1.4). Catalysed by amidase: QSU92_08700, QSU92_14795.
- 3-Vinylcatechol => 2-Hydroxy-6-oxoocta-2,4,7-trienoate. 3-Vinylcatechol + Oxygen <=> 2-Hydroxy-6-oxoocta-2,4,7-trienoate (R05404, EC 1.13.11.2). Catalysed by catechol 2,3-dioxygenase: QSU92_10820; catechol 2,3-dioxygenase: QSU92_09580.
- 2-Phenylacetamide => Phenylacetic acid. 2-Phenylacetamide + H2O <=> Phenylacetic acid + Ammonia (R02540, EC 3.5.1.4). Catalysed by amidase: QSU92_08700, QSU92_14795.

This pathway is Styrene degradation - Microbacterium albipurpureum.
KEGG pathway malp00643
Class: Metabolism > Xenobiotics biodegradation and metabolism
